A KEGG organism pathway
Organism: Cyprinodon variegatus (sheepshead minnow) (Eukaryotes > Animals > Fishes > other Teleostei)
Projected from a reference pathway through KEGG orthologs, so not all of it need apply to this organism.

Interactions and regulation (reference wiring, genes placed by orthology)
mfng group (mfng, lfng, rfng, 107099338 [FNG]) activates and inhibits notch1 group (notch1, notch2, notch3, 107098104 [NOTCH1]).
notch1 group activates dtx3 group (dtx3, dtx4a, dtx1, dtx2, 107080723 [DTX], 107082085 [DTX], 107082086 [DTX], si:dkey-3h3.3, 107095150 [DTX], 107096931 [DTX]).
notch1 group is linked to rbpjb/rbpjl/107099483 [RBPSUH] via Notch intracellular domain.
rbpjb/rbpjl/107099483 [RBPSUH] induces expression of hes4 group (hes4, hes1, her12, 107102041 [HES1], 107081545 [HES5], 107086671 [HES5], 107093162 [HES5], 107093163 [HES5], 107093167 [HES5]), hey1 group (hey1, heyl, 107081623 [HEY], 107104327 [HEY]) and nrarpa.
rbpjb/rbpjl/107099483 [RBPSUH] binds snw1.
dlc activates notch1 group.
jag1b group (jag1b, jag2b, 107081932 [JAG1], 107084891 [JAG2]) activates and inhibits notch1 group.
adam17a/adam17b activates notch1 group.
numbl/numb inhibits notch1 group.
itcha/107098762 [ITCH]/107098764 [ITCH] inhibits notch1 group by ubiquitination.
The complex of aph1b + psen1/107104490 [PSEN2] + psenen + ncstn activates notch1 group.
The complex of crebbpa group (crebbpa, ep300b, crebbpb, kat2b, kat2a, 107092878 [EP300]) + maml1/maml3/zmp:0000001236 activates rbpjb/rbpjl/107099483 [RBPSUH].
dvl1 group (dvl1, dvl2, dvl3, 107103935 [DVL]) inhibits notch1 group.
spen/si:ch1073-335m2.2 inhibits rbpjb/rbpjl/107099483 [RBPSUH].
The complex of hdac2/hdac1/107096426 [HDAC1_2] + ctbp1 group (ctbp1, ctbp2, 107085535 [CTBP], 107091351 [CTBP]) inhibits rbpjb/rbpjl/107099483 [RBPSUH].
hes4/hes1/107102041 [HES1] inhibits rbpjb/rbpjl/107099483 [RBPSUH].
The complex of hdac2/hdac1/107096426 [HDAC1_2] + tle3a inhibits rbpjb/rbpjl/107099483 [RBPSUH].
The complex of hdac2/hdac1/107096426 [HDAC1_2] + cirsr + ncor2 inhibits rbpjb/rbpjl/107099483 [RBPSUH].
nrarpa inhibits rbpjb/rbpjl/107099483 [RBPSUH].
atxn1l/107081945 [ATXN1] inhibits rbpjb/rbpjl/107099483 [RBPSUH].

Genes
dvl1 (107083925): segment polarity protein dishevelled [K02353]
dvl2 (107087778): segment polarity protein dishevelled [K02353]
dvl3 (107091880): segment polarity protein dishevelled [K02353]
107103935: segment polarity protein dishevelled [K02353]
notch1 (107088976): Notch 1 [K02599]
107098104: Notch 1 [K02599]
ctbp1 (107083802): C-terminal-binding protein 1 [K04496; EC 1.1.1.428]
107085535: uncharacterized protein LOC107085535 [K04496; EC 1.1.1.428]
ctbp2 (107090248): C-terminal-binding protein 2 isoform X1 [K04496; EC 1.1.1.428]
107091351: C-terminal-binding protein 2-like isoform X1 [K04496; EC 1.1.1.428]
ctbp1 (107101908): C-terminal-binding protein 1-like isoform X1 [K04496; EC 1.1.1.428]
tle3a (107097849): protein groucho-2 isoform X1 [K04497]
crebbpa (107083428): CREB-binding protein-like isoform X1 [K04498; EC 2.3.1.48]
107092878: histone acetyltransferase p300-like [K04498; EC 2.3.1.48]
ep300b (107093100): histone acetyltransferase p300 [K04498; EC 2.3.1.48]
crebbpb (107095211): CREB-binding protein isoform X1 [K04498; EC 2.3.1.48]
psen1 (107099431): presenilin 1 [K04505; EC 3.4.23.-]
107104490: presenilin 2 [K04522; EC 3.4.23.-]
107098762: E3 ubiquitin-protein ligase Itchy-like [K05632; EC 2.3.2.26]
107098764: E3 ubiquitin-protein ligase Itchy-like [K05632; EC 2.3.2.26]
itcha (107103455): E3 ubiquitin-protein ligase Itchy-like isoform X1 [K05632; EC 2.3.2.26]
mfng (107084259): beta-1,3-N-acetylglucosaminyltransferase manic fringe-like [K05948; EC 2.4.1.222]
lfng (107084747): beta-1,3-N-acetylglucosaminyltransferase lunatic fringe [K05948; EC 2.4.1.222]
rfng (107087619): beta-1,3-N-acetylglucosaminyltransferase radical fringe [K05948; EC 2.4.1.222]
107099338: beta-1,3-N-acetylglucosaminyltransferase lunatic fringe-like [K05948; EC 2.4.1.222]
dlc (107102710): delta-like protein 3 [K06051]
107081932: jagged-1 [K06052]
jag1b (107093125): jagged-1 [K06052]
rbpjb (107095616): recombining binding protein suppressor of hairless [K06053]
107099483: recombining binding protein suppressor of hairless-like [K06053]
rbpjl (107101997): recombining binding protein suppressor of hairless-like protein [K06053]
hes4 (107086880): transcription factor HES-4-B-like [K06054]
hes1 (107098527): transcription factor HES-1 [K06054]
107102041: transcription factor HES-1-B-like [K06054]
107081545: transcription factor HES-5-like [K06055]
her12 (107086656): transcription factor HES-5-like [K06055]
107086671: transcription factor HES-5-like [K06055]
107093162: transcription factor HES-5-like [K06055]
107093163: transcription factor HES-4-like [K06055]
107093167: transcription factor HES-5-like [K06055]
numbl (107094502): numb-like protein [K06057]
numb (107099429): protein numb homolog isoform X1 [K06057]
107080723: uncharacterized protein LOC107080723 [K06058; EC 2.3.2.27]
107082085: uncharacterized protein LOC107082085 [K06058; EC 2.3.2.27]
107082086: uncharacterized protein LOC107082086 [K06058; EC 2.3.2.27]
si:dkey-3h3.3 (107092437): probable E3 ubiquitin-protein ligase DTX3 [K06058; EC 2.3.2.27]
dtx3 (107095145): probable E3 ubiquitin-protein ligase DTX3 [K06058; EC 2.3.2.27]
107095150: probable E3 ubiquitin-protein ligase DTX3 [K06058; EC 2.3.2.27]
107096931: E3 ubiquitin-protein ligase DTX1-like isoform X1 [K06058; EC 2.3.2.27]
dtx4a (107100534): E3 ubiquitin-protein ligase DTX4-like [K06058; EC 2.3.2.27]
dtx1 (107101252): E3 ubiquitin-protein ligase DTX1 isoform X1 [K06058; EC 2.3.2.27]
dtx2 (107103649): probable E3 ubiquitin-protein ligase DTX2 [K06058; EC 2.3.2.27]
adam17a (107087577): disintegrin and metalloproteinase domain-containing protein 17-like isoform X1 [K06059; EC 3.4.24.86]
adam17b (107089571): disintegrin and metalloproteinase domain-containing protein 17 isoform X1 [K06059; EC 3.4.24.86]
maml1 (107083801): mastermind [K06061]
maml3 (107093253): mastermind [K06061]
zmp:0000001236 (107093477): mastermind [K06061]
kat2b (107083271): histone acetyltransferase KAT2B-like isoform X1 [K06062; EC 2.3.1.48]
kat2a (107099622): histone acetyltransferase KAT2A [K06062; EC 2.3.1.48]
snw1 (107097832): SNW domain-containing protein 1 [K06063]
ncor2 (107081804): nuclear receptor co-repressor 2 [K06065]
cirsr (107085737): CBF1 interacting corepressor [K06066]
hdac2 (107092352): histone deacetylase 2 [K06067; EC 3.5.1.98]
hdac1 (107093649): probable histone deacetylase 1-B [K06067; EC 3.5.1.98]
107096426: probable histone deacetylase 1-B [K06067; EC 3.5.1.98]
psenen (107086111): presenilin enhancer 2 [K06170]
ncstn (107100887): nicastrin [K06171]
aph1b (107083889): gamma-secretase subunit APH-1 [K06172]
107081623: hairy/enhancer-of-split related with YRPW motif protein 1-like [K09091]
hey1 (107087823): hairy/enhancer-of-split related with YRPW motif protein 1 [K09091]
heyl (107092596): hairy/enhancer-of-split related with YRPW motif-like protein [K09091]
107104327: hairy/enhancer-of-split related with YRPW motif protein 2-like [K09091]
notch2 (107089721): Notch 2 [K20994]
notch3 (107083079): Notch 3 [K20995]
107084891: jagged-2 [K21635]
jag2b (107094543): jagged-2 [K21635]
107081945: ataxin-1-like [K23616]
atxn1l (107095652): ataxin-1-like [K23616]
spen (107099940): Msx2-interacting protein [K25100]
si:ch1073-335m2.2 (107103107): Msx2-interacting protein [K25100]
nrarpa (107088707): Notch-regulated ankyrin repeat-containing protein [K26480]

This pathway is Notch signaling pathway - Cyprinodon variegatus (sheepshead minnow).
KEGG pathway cvg04330
Class: Environmental Information Processing > Signal transduction
